Methylglyoxal degradation in Paraburkholderia atlantica

Class: Secondary metabolite metabolism. Proteins placed by automatic annotation (unreviewed entries).

Sub-pathway: (R)-lactate from methylglyoxal
Step 1 of 2: lactoylglutathione lyase (EC 4.4.1.5). Genes: HDG40_004842 (A0A6I1PZV4)
  (R)-S-lactoylglutathione = methylglyoxal + glutathione [RHEA:19069]
Step 2 of 2: hydroxyacylglutathione hydrolase (EC 3.1.2.6). Genes: gloB (HDG40_003130, A0A6I1Q586)
  an S-(2-hydroxyacyl)glutathione + H2O = a 2-hydroxy carboxylate + glutathione + H(+) [RHEA:21864]
